Corynebacterium diphtheriae FDAARGOS_197
========================================

Carbohydrate-active enzymes of this genome, by CAZy family (locus or protein name [GenBank protein]).
Taxonomy ID: 1717
Lineage: cellular organisms; Bacteria; Bacillati; Actinomycetota; Actinomycetes; Mycobacteriales; Corynebacteriaceae; Corynebacterium
Glycoside Hydrolases (GH) in 22 proteins; GlycosylTransferases (GT) in 24 proteins; Carbohydrate Esterases (CE) in 6 proteins; Carbohydrate-Binding Modules (CBM) in 4 proteins

GH3 (1): A6J36_07665 [ARB88206.1]
GH13 (5): A6J36_11305 [ARB88833.1]; A6J36_08815 (fragment) [ARB88406.1]; A6J36_02075 [ARB87239.1]; A6J36_11310 [ARB88834.1]; A6J36_08810 (fragment) [ARB88405.1]
GH13+CBM48+GH13 (1): A6J36_10410 [ARB88671.1]
GH25 (1): A6J36_08335 [ARB88322.1]
GH32 (1): A6J36_01670 [ARB87165.1]
GH33 (2): A6J36_10310 [ARB88654.1]; A6J36_11360 [ARB89035.1]
GH76 (1): A6J36_07260 [ARB89002.1]
GH77 (1): A6J36_05355 [ARB87826.1]
GH183 (1): A6J36_06910 [ARB88090.1]
GHnc (5): A6J36_01305 [ARB87100.1]; A6J36_00645 [ARB86981.1]; A6J36_01115 [ARB87065.1]; A6J36_07310 [ARB88151.1]; A6J36_00735 [ARB86998.1]
GT2 (4): A6J36_00175 [ARB86900.1]; A6J36_07795 [ARB88230.1]; A6J36_02900 [ARB87388.1]; A6J36_09470 [ARB88514.1]
GT4 (6): A6J36_10745 [ARB88732.1]; A6J36_01680 [ARB87167.1]; A6J36_07695 [ARB88211.1]; A6J36_03660 [ARB87527.1]; A6J36_04820 [ARB87735.1]; A6J36_10555 [ARB88697.1]
GT20 (1): A6J36_06645 [ARB88044.1]
GT28 (1): A6J36_04710 [ARB87713.1]
GT35 (1): A6J36_04490 [ARB87674.1]
GT39 (1): A6J36_01085 [ARB87059.1]
GT51 (2): A6J36_10150 [ARB88622.1]; A6J36_08275 [ARB88310.1]
GT53 (1): A6J36_09420 [ARB88505.1]
GT81 (1): A6J36_01650 [ARB87161.1]
GT85 (1): A6J36_09425 [ARB88506.1]
GT87 (2): A6J36_06995 [ARB88104.1]; A6J36_08105 [ARB88284.1]
GT89 (1): A6J36_07780 [ARB88227.1]
GT119 (2): A6J36_04715 (FtsW) [ARB87714.1]; A6J36_08955 [ARB88428.1]
CE1 (2): A6J36_07770 [ARB88225.1]; A6J36_07775 [ARB88226.1]
CE4 (1): A6J36_09775 [ARB88563.1]
CE9 (1): A6J36_11245 [ARB88821.1]
CE14 (2): A6J36_01580 [ARB87148.1]; A6J36_01365 [ARB87110.1]
CBM48+GH13 (3): A6J36_04585 [ARB87690.1]; A6J36_01235 [ARB87086.1]; A6J36_02070 [ARB87238.1]